Protein homeostasis > proteolysis > serine-type peptidase activities > chloroplast Clp-type protease complex > plant-specific stabilizing component ClpT
Coffea canephora, MapMan bin assignment (PLAZA 5.0)

Identifier: 19.4.2.9.3
Parent bin: Protein homeostasis > proteolysis > serine-type peptidase activities > chloroplast Clp-type protease complex

Genes assigned to this bin (2):
- Cc02_g03870
- Cc08_g13440
